Organism: Halorubrum vacuolatum. Proteins placed by automatic annotation (unreviewed entries).

Sub-pathway: 5-aminolevulinate from L-glutamyl-tRNA(Glu)
Step 1 of 2: glutamyl-tRNA reductase (EC 1.2.1.70). Genes: hemA (SAMN06264855_101358, A0A238UVX9)
  (S)-4-amino-5-oxopentanoate + tRNA(Glu) + NADP(+) = L-glutamyl-tRNA(Glu) + NADPH + H(+) [RHEA:12344]
Step 2 of 2: glutamate-1-semialdehyde 2,1-aminomutase (EC 5.4.3.8). Genes: hemL (SAMN06264855_107116, A0A238WFM3)
  (S)-4-amino-5-oxopentanoate = 5-aminolevulinate [RHEA:14265]

Sub-pathway: coproporphyrinogen-III from 5-aminolevulinate
Step 1 of 4: porphobilinogen synthase (EC 4.2.1.24). Genes: SAMN06264855_10725 (A0A238WD01)
  2 5-aminolevulinate = porphobilinogen + 2 H2O + H(+) [RHEA:24064]

Pathway: protoporphyrin-IX biosynthesis (porphyrin-containing compound metabolism) in Halorubrum vacuolatum.
